Subunit: SKA2
Organism: Homo sapiens

Predicted complexes listed under this subunit:
1. RALYL, SKA2 [hu.MAP3]
2. RALYL, SKA2, KLHL5 [hu.MAP3]